One subsystem of EMBL GEMs Desulfitobacterium dichloroeliminans LMG P 21439, a genome-scale metabolic model of Desulfitobacterium dichloroeliminans LMG P 21439: 7 reactions and 11 genes.
The model file names no subsystems; reactions are grouped by the subsystem or pathway that their identifiers have in BiGG, VMH, KEGG or MetaCyc, so a group may be only a fragment of its pathway.

reaction | equation | compartment | EC | gene rule | PMID
L-alanine dehydrogenase | L-Alanine + H2O + Nicotinamide adenine dinucleotide => H+ + Nicotinamide adenine dinucleotide - reduced + Ammonium + Pyruvate | cytosol | 1.4.1.1 | WP_015263519.1 | -
Carboxyspermidine dehydrogenase | L-Aspartate 4-semialdehyde + H+ + Nicotinamide adenine dinucleotide phosphate - reduced + Putrescine => H2O + Nicotinamide adenine dinucleotide phosphate + Carboxyspermidine | cytosol | 1.5.1.43 | WP_015261775.1 | -
Carboxynorspermidine decarboxylase | H+ + Carboxyspermidine => CO2 + Spermidine | cytosol | 4.1.1.96 | WP_015261776.1 | -
LL-diaminopimelate aminotransferase | LL-2,6-Diaminoheptanedioate + 2-Oxoglutarate => L-Glutamate + H+ + H2O + 2,3,4,5-Tetrahydrodipicolinate | cytosol | 2.6.1.83 | WP_015263653.1 | -
Ornithine transacetylase | N2-Acetyl-L-ornithine + L-Glutamate <=> N-Acetyl-L-glutamate + Ornithine | cytosol | 2.3.1.35 | WP_015261100.1 or WP_015261411.1 | -
Phenylacetate-CoA ligase (indoleacetate) | ATP + Coenzyme A + Indole 3 acetate => AMP + Diphosphate + S-2-(indol-3-yl)acetyl-CoA | cytosol | - | WP_015263402.1 or WP_015263403.1 | -
Pyridoxal-5-phosphate synthase | Glyceraldehyde 3-phosphate + L-Glutamine + Alpha-D-Ribose 5-phosphate => L-Glutamate + H+ + 3 H2O + Phosphate + Pyridoxal 5'-phosphate | cytosol | - | (WP_015261378.1 and WP_015261379.1) or (WP_015261378.1 and WP_041219167.1) | -

Genes: WP_015263519.1, WP_015261776.1, WP_015261775.1, WP_015263653.1, WP_015261100.1, WP_015261411.1, WP_015263402.1, WP_015263403.1, WP_015261378.1, WP_015261379.1, WP_041219167.1

Subsystem: Amino Acid Metabolism